Organism: Listeria monocytogenes 10403S
Source: 10403s_RastCyc 1.0.2.1
This pathway was predicted computationally in this organism.

Steps:
1. N-acetylneuraminate => N-acetyl-D-mannosamine + pyruvate (EC 4.1.3.3)
   enzyme: N-acetylneuraminate lyase, encoded by LMRG_00887; evidence: computational, PMID 15189570
2. N-acetyl-D-mannosamine + ATP => H+ + N-acetyl-D-mannosamine-6-phosphate + ADP (EC 2.7.1.60)
   enzyme: FIG081563: N-acetylmannosamine kinase (EC 2.7.1.60), encoded by LMRG_01901, LMRG_01931
   enzyme: Sugar kinase and transcription regulator, encoded by LMRG_02461
3. N-acetyl-D-mannosamine-6-phosphate <=> N-acetyl-D-glucosamine 6-phosphate (EC 5.1.3.9)
   enzyme: N-acetylmannosamine-6-phosphate 2-epimerase (EC 5.1.3.9), encoded by LMRG_01896
4. N-acetyl-D-glucosamine 6-phosphate + H2O => D-glucosamine 6-phosphate + acetate (EC 3.5.1.25)
   enzyme: N-acetylglucosamine-6-phosphate deacetylase, encoded by nagA (LMRG_02055)
   enzyme: N-acetylglucosamine-6-phosphate deacetylase (EC 3.5.1.25), encoded by LMRG_01262
5. D-glucosamine 6-phosphate + H2O => H+ + ammonia + D-fructose 6-phosphate (EC 3.5.99.6)
   enzyme: Glucosamine-6-phosphate deaminase (EC 3.5.99.6), encoded by LMRG_02301, LMRG_01484, LMRG_01975
   enzyme: Glucosamine-6-phosphate isomerase, encoded by nagB (LMRG_02056)

Genes (11): LMRG_00887, LMRG_01901, LMRG_01931, LMRG_02461, LMRG_01896, nagA, LMRG_01262, LMRG_02301, nagB, LMRG_01484, LMRG_01975

Pathway name: superpathway of N-acetylglucosamine, N-acetylmannosamine and N-acetylneuraminate degradation

Identifier: GLCMANNANAUT-PWY
Synonyms: N-acetylglucosamine, N-acetylmannosamine and N-acetylneuraminic acid dissimilation
Pathway class: Amines and Polyamines Degradation
Sub-pathways: N-acetylneuraminate and N-acetylmannosamine degradation; N-acetylglucosamine degradation I
Linked pathways: D-fructose 6-phosphate -> glycolysis I
Evidence: computational
